DNA replication - Pyrodictium delaneyi
KEGG pathway pdl03030
Organism: Pyrodictium delaneyi (Prokaryotes > Archaea > Thermoproteota > Pyrodictium)
Projected from a reference pathway through KEGG orthologs, so not all of it need apply to this organism.
Class: Genetic Information Processing > Replication and repair

[Genes]
  Pyrde_1721: hypothetical protein [K02342; EC 2.7.7.7]
  Pyrde_1628: DNA primase [K02316; EC 2.7.7.101]
  Pyrde_1576: Ribonuclease HII [K03470; EC 3.1.26.4]
  Pyrde_1053: Archaeal DNA polymerase I [K02319; EC 2.7.7.7]
  Pyrde_1633: Archaeal DNA polymerase I [K02319; EC 2.7.7.7]
  Pyrde_1637: DNA replication helicase protein MCM [K10726; EC 5.6.2.3]
  Pyrde_0514: DNA primase small subunit [K02683; EC 2.7.7.102]
  Pyrde_1167: DNA primase large subunit [K18882]
  Pyrde_0515: DNA polymerase sliding clamp B2 [K04802]
  Pyrde_0558: DNA polymerase sliding clamp subunit [K04802]
  Pyrde_1039: DNA polymerase sliding clamp subunit [K04802]
  Pyrde_1639: Replication factor C small subunit [K04801]
  Pyrde_1640: Replication factor C large subunit [K04800]
  Pyrde_1874: flap endonuclease-1 [K04799; EC 3.1.-.-]
  Pyrde_0136: ATP-dependent DNA ligase [K10747; EC 6.5.1.1, 6.5.1.6, 6.5.1.7]
